Pathway: African trypanosomiasis - Galeopterus variegatus (Sunda flying lemur)
KEGG pathway gvr05143
Organism: Galeopterus variegatus (Sunda flying lemur) (Eukaryotes > Animals > Mammals > Dermoptera)
Projected from a reference pathway through KEGG orthologs, so not all of it need apply to this organism.
Class: Human Diseases > Infectious disease: parasitic

[Interactions and regulation (reference wiring, genes placed by orthology)]
- TNF induces expression of VCAM1, SELE and ICAM1.
- FASLG activates FAS by binding.
- 103590348 [TLR9] activates MYD88.
- THOP1 inhibits KNG1.
- 103605815 [IFNG]/103609732 [IFNG] induces expression of ICAM1 and IDO2/IDO1.
- F2RL1 activates GNAQ.
- GNAQ indirectly activates PLCB3 group (PLCB3, PLCB1, PLCB4, 103588545 [PLCB], 103591300 [PLCB]).
- PLCB3 group indirectly activates PRKCA group (PRKCA, PRKCB, PRKCG, 103583388 [PRKCG]) via Calcium cation.

[Genes]
- IDO2 (103595156): indoleamine 2,3-dioxygenase 2 [K00463; EC 1.13.11.52]
- IDO1 (103608867): indoleamine 2,3-dioxygenase 1 [K00463; EC 1.13.11.52]
- THOP1 (103605472): thimet oligopeptidase [K01392; EC 3.4.24.15]
- PRKCA (103599847): protein kinase C alpha type [K02677; EC 2.7.11.13]
- TNF (103592383): tumor necrosis factor [K03156]
- KNG1 (103598676): kininogen-1 isoform X1 [K03898]
- F2RL1 (103604129): proteinase-activated receptor 2 [K04234]
- FASLG (103605950): tumor necrosis factor ligand superfamily member 6 [K04389]
- FAS (103607184): tumor necrosis factor receptor superfamily member 6 [K04390]
- IL1B (103595825): interleukin-1 beta [K04519]
- GNAQ (103587098): guanine nucleotide-binding protein G(q) subunit alpha [K04634]
- 103605815: interferon gamma [K04687]
- 103609732: interferon gamma [K04687]
- MYD88 (103602129): myeloid differentiation primary response protein MyD88 [K04729]
- IL6 (103585928): interleukin-6 [K05405]
- IL12A (103605130): LOW QUALITY PROTEIN: interleukin-12 subunit alpha [K05406]
- IL12B (103607235): interleukin-12 subunit beta [K05425]
- IL10 (103600438): interleukin-10 [K05443]
- IL18 (103596331): interleukin-18 isoform X1 [K05482]
- PLCB3 (103586228): 1-phosphatidylinositol 4,5-bisphosphate phosphodiesterase beta-3 [K05858; EC 3.1.4.11]
- 103588545: 1-phosphatidylinositol 4,5-bisphosphate phosphodiesterase beta-2-like [K05858; EC 3.1.4.11]
- 103591300: 1-phosphatidylinositol 4,5-bisphosphate phosphodiesterase beta-2 isoform X1 [K05858; EC 3.1.4.11]
- PLCB1 (103596484): LOW QUALITY PROTEIN: 1-phosphatidylinositol 4,5-bisphosphate phosphodiesterase beta-1 [K05858; EC 3.1.4.11]
- PLCB4 (103606378): 1-phosphatidylinositol 4,5-bisphosphate phosphodiesterase beta-4 [K05858; EC 3.1.4.11]
- LAMA4 (103599731): laminin subunit alpha-4 [K06241]
- ICAM1 (103594756): intercellular adhesion molecule 1 [K06490]
- SELE (103598127): selectin, endothelial cell [K06494]
- VCAM1 (103600083): vascular cell adhesion molecule 1 [K06527]
- 103583500: immunoglobulin heavy chain [K06856]
- 103606671: immunoglobulin heavy chain [K06856]
- 103607357: immunoglobulin heavy chain [K06856]
- 103609769: immunoglobulin heavy chain [K06856]
- APOA1 (103607177): apolipoprotein A-I [K08757]
- 103590348: toll-like receptor 9 [K10161]
- NPPA (103605175): natriuretic peptide A [K12334]
- HBA1 (103604806): hemoglobin subunit alpha [K13822]
- 103589359: hemoglobin subunit beta [K13823]
- PRKCB (103592574): protein kinase C beta type isoform X1 [K19662; EC 2.7.11.13]
- 103583388: protein kinase C gamma type [K19663; EC 2.7.11.13]
- PRKCG (103599669): protein kinase C gamma type [K19663; EC 2.7.11.13]
